Glycogen metabolism in Eudyptes chrysocome

Class: Glycan biosynthesis. Proteins placed by automatic annotation (unreviewed entries).

Other members. Genes: PHKA1 (FQV12_0010060, A0A8J4KMT2), Phka2 (FQV12_0005363, A0A8J4L5C1), Phkb (FQV12_0007336, A0A8J4NYK0)
